# Pentose phosphate pathway - Aciduliprofundum sp. MAR08-339
KEGG pathway acf00030
Organism: Aciduliprofundum sp. MAR08-339 (Prokaryotes > Archaea > Thermoplasmatota > Aciduliprofundum)
The steps and any description are KEGG's general ones. This genome's genes are matched to them by orthology.
Class: Metabolism > Carbohydrate metabolism

[Pentose phosphate pathway, non-oxidative phase, fructose-6P => ribose-5P (module M00007, complete in this genome)]
1. D-Fructose 6-phosphate + D-Glyceraldehyde 3-phosphate <=> D-Erythrose 4-phosphate + D-Xylulose 5-phosphate (R01067, EC 2.2.1.1). Catalysed by transketolase: AciM339_0353, AciM339_0354.
2. D-Erythrose 4-phosphate + D-Fructose 6-phosphate <=> Sedoheptulose 7-phosphate + D-Glyceraldehyde 3-phosphate. Sedoheptulose 7-phosphate + D-Glyceraldehyde 3-phosphate <=> D-Erythrose 4-phosphate + D-Fructose 6-phosphate (R08575, EC 2.2.1.2). Catalysed by transaldolase: AciM339_0355.
3. Sedoheptulose 7-phosphate + D-Glyceraldehyde 3-phosphate <=> D-Ribose 5-phosphate + D-Xylulose 5-phosphate (R01641, EC 2.2.1.1). Catalysed by transketolase: AciM339_0353, AciM339_0354.
4. D-Xylulose 5-phosphate <=> D-Ribulose 5-phosphate. D-Ribulose 5-phosphate <=> D-Xylulose 5-phosphate (R01529, EC 5.1.3.1). Catalysed by ribulose-phosphate 3-epimerase: AciM339_0561.
5. D-Ribulose 5-phosphate <=> D-Ribose 5-phosphate. D-Ribose 5-phosphate <=> D-Ribulose 5-phosphate (R01056, EC 5.3.1.6). Catalysed by ribose 5-phosphate isomerase A: AciM339_0497.

[Pentose phosphate pathway, archaea, fructose-6P => ribose-5P (module M00580, complete in this genome)]
1. D-Fructose 6-phosphate <=> D-arabino-Hex-3-ulose 6-phosphate. D-arabino-Hex-3-ulose 6-phosphate <=> D-Fructose 6-phosphate (R05339, EC 5.3.1.27). Catalysed by 6-phospho-3-hexuloisomerase: AciM339_0396; 3-hexulose-6-phosphate synthase / 6-phospho-3-hexuloisomerase: AciM339_0590.
2. D-arabino-Hex-3-ulose 6-phosphate <=> D-Ribulose 5-phosphate. D-Ribulose 5-phosphate + Formaldehyde <=> D-arabino-Hex-3-ulose 6-phosphate (R05338, EC 4.1.2.43). Catalysed by 3-hexulose-6-phosphate synthase / 6-phospho-3-hexuloisomerase: AciM339_0590.
3. D-Ribulose 5-phosphate <=> D-Ribose 5-phosphate. Reaction R01056 (AciM339_0497), as in step 5 of module M00007.

[Pentose phosphate pathway (Pentose phosphate cycle) (module M00004, partly present)]
1. beta-D-Glucose 6-phosphate => D-Glucono-1,5-lactone 6-phosphate. Reaction R02736 or R10907. No gene is listed for this step.
2. D-Glucono-1,5-lactone 6-phosphate => 6-Phospho-D-gluconate. Reaction R02035. No gene is listed for this step.
3. 6-Phospho-D-gluconate => D-Ribulose 5-phosphate. Reaction R01528 or R10221. No gene is listed for this step.
4. D-Ribulose 5-phosphate <=> D-Xylulose 5-phosphate. Reaction R01529 (AciM339_0561), as in step 4 of module M00007.
5. From the product of step 3: D-Ribulose 5-phosphate <=> D-Ribose 5-phosphate. Reaction R01056 (AciM339_0497), as in step 5 of module M00007.
6. D-Ribose 5-phosphate + D-Xylulose 5-phosphate <=> Sedoheptulose 7-phosphate + D-Glyceraldehyde 3-phosphate. Reaction R01641 (AciM339_0353, AciM339_0354), as in step 3 of module M00007.
7. Sedoheptulose 7-phosphate + D-Glyceraldehyde 3-phosphate <=> D-Erythrose 4-phosphate + D-Fructose 6-phosphate. Reaction R08575 (AciM339_0355), as in step 2 of module M00007.
8. D-Erythrose 4-phosphate + D-Xylulose 5-phosphate <=> D-Fructose 6-phosphate + D-Glyceraldehyde 3-phosphate. Reaction R01067 (AciM339_0353, AciM339_0354), as in step 1 of module M00007.
9. D-Fructose 6-phosphate <=> alpha-D-Glucose 6-phosphate. alpha-D-Glucose 6-phosphate <=> D-Fructose 6-phosphate (R13199, EC 5.3.1.9). Catalysed by glucose-6-phosphate isomerase, archaeal: AciM339_0456.
10. alpha-D-Glucose 6-phosphate <=> beta-D-Glucose 6-phosphate (R02739, EC 5.3.1.9). Catalysed by glucose-6-phosphate isomerase, archaeal: AciM339_0456.

[Further reactions]
D-Fructose 1,6-bisphosphate <=> D-Glyceraldehyde 3-phosphate. D-Fructose 1,6-bisphosphate <=> Glycerone phosphate + D-Glyceraldehyde 3-phosphate (R01068, EC 4.1.2.13). Catalysed by fructose 1,6-bisphosphate aldolase/phosphatase: AciM339_0616.
D-Ribose 5-phosphate <=> 5-Phospho-alpha-D-ribose 1-diphosphate. ATP + D-Ribose 5-phosphate <=> AMP + 5-Phospho-alpha-D-ribose 1-diphosphate (R01049, EC 2.7.6.1). Catalysed by ribose-phosphate pyrophosphokinase: AciM339_0842.
D-Glyceraldehyde => D-Glycerate. D-Glyceraldehyde + H2O + Oxidized ferredoxin <=> D-Glycerate + H+ + Reduced ferredoxin (R08571, EC 1.2.7.5). Catalysed by aldehyde:ferredoxin oxidoreductase: AciM339_0264, AciM339_0621, AciM339_1442, AciM339_1502.
D-Fructose 1,6-bisphosphate => D-Fructose 6-phosphate. D-Fructose 1,6-bisphosphate + H2O <=> D-Fructose 6-phosphate + Orthophosphate (R00762, EC 3.1.3.11). Catalysed by fructose 1,6-bisphosphate aldolase/phosphatase: AciM339_0616.
alpha-D-Glucose 6-phosphate <=> beta-D-Fructose 6-phosphate (R02740, EC 5.3.1.9). Catalysed by glucose-6-phosphate isomerase, archaeal: AciM339_0456.
D-Glycerate => 2-Phospho-D-glycerate. D-Glycerate + ATP <=> 2-Phospho-D-glycerate + ADP (R08572, EC 2.7.1.165). Catalysed by glycerate 2-kinase: AciM339_0441.
alpha-D-Ribose 1-phosphate <=> D-Ribose 5-phosphate (R01057, EC 5.4.2.2). Catalysed by phosphomannomutase / phosphoglucomutase: AciM339_0862, AciM339_1571.
2-Deoxy-D-ribose 5-phosphate <=> D-Glyceraldehyde 3-phosphate. 2-Deoxy-D-ribose 5-phosphate <=> D-Glyceraldehyde 3-phosphate + Acetaldehyde (R01066, EC 4.1.2.4). Catalysed by deoxyribose-phosphate aldolase: AciM339_0892.
D-Ribose 1,5-bisphosphate <=> D-Ribulose 1,5-bisphosphate (R10555, EC 5.3.1.29). Catalysed by ribose 1,5-bisphosphate isomerase: AciM339_0726.

[Modules complete in this genome]
PRPP biosynthesis, ribose-5P => PRPP (M00005)
Pentose phosphate pathway, non-oxidative phase, fructose-6P => ribose-5P (M00007)
Pentose phosphate pathway, archaea, fructose-6P => ribose-5P (M00580)
Pentose bisphosphate pathway (nucleoside degradation), archaea, nucleoside/NMP => 3-PGA/glycerone phosphate (M00968)
